Organism: Nocardioides dokdonensis FR1436. Proteins placed by automatic annotation (unreviewed entries).

Sub-pathway: UDP from UMP (UMPK route)
Step 1 of 1: UMP kinase (EC 2.7.4.22). Genes: pyrH (I601_2546, A0A1A9GMR5)
  UMP + ATP = UDP + ADP [RHEA:24400]

Sub-pathway: CTP from UDP
Step 2 of 2: CTP synthase (glutamine hydrolyzing) (EC 6.3.4.2). Genes: pyrG (I601_3079, A0A1A9GME4)
  UTP + L-glutamine + ATP + H2O = CTP + L-glutamate + ADP + phosphate + 2 H(+) [RHEA:26426]
  UTP + NH4(+) + ATP = CTP + ADP + phosphate + 2 H(+) [RHEA:16597]
  L-glutamine + H2O = L-glutamate + NH4(+) [RHEA:15889]

Pathway: CTP biosynthesis via de novo pathway (pyrimidine metabolism) in Nocardioides dokdonensis FR1436.
